Organism: Podargus strigoides. Proteins placed by automatic annotation (unreviewed entries).

Sub-pathway: D-glucuronate from myo-inositol
Step 1 of 1: inositol oxygenase (EC 1.13.99.1). Genes: Miox (PODSTR_R09775, A0A7L4GCW4)
  myo-inositol + O2 = D-glucuronate + H2O + H(+) [RHEA:23696]

Pathway: myo-inositol degradation into D-glucuronate (polyol metabolism) in Podargus strigoides.
